A KEGG organism pathway
Organism: Spirosoma taeanense (Prokaryotes > Bacteria > Bacteroidota > Spirosoma)
Projected from a reference pathway through KEGG orthologs, so not all of it need apply to this organism.
Only part of this genome's gene assignments is listed here.

## Reactions
epsilon-Caprolactone => 6-Hydroxyhexanoic acid. epsilon-Caprolactone + H2O <=> 6-Hydroxyhexanoic acid (R03751, EC 3.1.1.17). Catalysed by gluconolactonase: HNV11_05725, HNV11_14670, HNV11_22735.
5-Carboxy-2-pentenoyl-CoA => (3S)-3-Hydroxyadipyl-CoA. 5-Carboxy-2-pentenoyl-CoA + H2O <=> (3S)-3-Hydroxyadipyl-CoA (R06942, EC 4.2.1.17). Catalysed by 3-hydroxyacyl-CoA dehydrogenase / enoyl-CoA hydratase / 3-hydroxybutyryl-CoA epimerase: HNV11_01970.
(3S)-3-Hydroxyadipyl-CoA => 3-Oxoadipyl-CoA. (3S)-3-Hydroxyadipyl-CoA + NAD+ <=> 3-Oxoadipyl-CoA + NADH + H+ (R06941, EC 1.1.1.35). Catalysed by 3-hydroxyacyl-CoA dehydrogenase / enoyl-CoA hydratase / 3-hydroxybutyryl-CoA epimerase: HNV11_01970.

Name of this pathway: Caprolactam degradation - Spirosoma taeanense
KEGG pathway stae00930
Class: Metabolism > Xenobiotics biodegradation and metabolism
